Galactose metabolism in Decorospora gaudefroyi

Class: Carbohydrate metabolism. Proteins placed by automatic annotation (unreviewed entries).

Member: galactokinase (EC 2.7.1.6). Genes: BDW02DRAFT_143019 (A0A6A5K0C3)
  alpha-D-galactose + ATP = alpha-D-galactose 1-phosphate + ADP + H(+) [RHEA:13553]
Member: UDP-glucose--hexose-1-phosphate uridylyltransferase (EC 2.7.7.12). Genes: BDW02DRAFT_499245 (A0A6A5KFJ1)
  alpha-D-galactose 1-phosphate + UDP-alpha-D-glucose = alpha-D-glucose 1-phosphate + UDP-alpha-D-galactose [RHEA:13989]
Member: UDP-glucose 4-epimerase (EC 5.1.3.2). Genes: BDW02DRAFT_539615 (A0A6A5KXF0)
  UDP-alpha-D-glucose = UDP-alpha-D-galactose [RHEA:22168]
